7-cyano-7-deazaguanine biosynthesis in Pseudomonas bharatica CSV86

Class: Purine metabolism. Proteins placed by automatic annotation (unreviewed entries).

Member: 6-carboxytetrahydropterin synthase (EC 4.1.2.50). Genes: queD (CSV86_006485, L1LYX6)
  7,8-dihydroneopterin 3'-triphosphate + H2O = 6-carboxy-5,6,7,8-tetrahydropterin + triphosphate + acetaldehyde + 2 H(+) [RHEA:27966]
Member: 7-carboxy-7-deazaguanine synthase (EC 4.3.99.3). Genes: queE (CSV86_018665, L1LXG8)
  6-carboxy-5,6,7,8-tetrahydropterin + H(+) = 7-carboxy-7-carbaguanine + NH4(+) [RHEA:27974]
Member: 7-cyano-7-deazaguanine synthase (EC 6.3.4.20). Genes: queC (CSV86_018660, L1LXJ6)
  7-carboxy-7-carbaguanine + NH4(+) + 2 ATP = 7-cyano-7-carbaguanine + 2 AMP + 2 diphosphate + 2 H(+) [RHEA:27982]
